Methylglyoxal degradation in Laetiporus sulphureus 93-53

Class: Secondary metabolite metabolism. Proteins placed by automatic annotation (unreviewed entries).

Sub-pathway: (R)-lactate from methylglyoxal
Step 1 of 2: lactoylglutathione lyase (EC 4.4.1.5). Genes: LAESUDRAFT_728103 (A0A165D7Y3), LAESUDRAFT_303720 (A0A165D7Z1)
  (R)-S-lactoylglutathione = methylglyoxal + glutathione [RHEA:19069]
Step 2 of 2: hydroxyacylglutathione hydrolase (EC 3.1.2.6). Genes: LAESUDRAFT_720658 (A0A165H9H7)
  an S-(2-hydroxyacyl)glutathione + H2O = a 2-hydroxy carboxylate + glutathione + H(+) [RHEA:21864]
